# RNA processing > messenger ribonucleoparticle (mRNP) export > TREX/THO mRNP trafficking complex > THO subcomplex > component THOC5

Organism: Chlamydomonas reinhardtii
Source: MapMan bin assignment (PLAZA 5.0)

Genes assigned to this bin (1):
- CHLRE_17g705550v5 (uncharacterized protein)

Identifier: 16.10.1.1.4
Parent bin: RNA processing > messenger ribonucleoparticle (mRNP) export > TREX/THO mRNP trafficking complex > THO subcomplex
